Quorum sensing - Pandoraea norimbergensis
KEGG pathway pnr02024
Organism: Pandoraea norimbergensis (Prokaryotes > Bacteria > Betaproteobacteria > Pandoraea)
Projected from a reference pathway through KEGG orthologs, so not all of it need apply to this organism.
Class: Cellular Processes > Cellular community - prokaryotes

## Interactions and regulation (reference wiring, genes placed by orthology)
  Key: -> activation, -| inhibition, => induced expression, =| repressed expression, --- binding, -+- dissociation, ..> indirect effect, -/- lost interaction, ... state change.
  Succinate semialdehyde -| AT302_14580 [blcR]
  AT302_14520 [rhlI] is linked to AT302_14525 [solR] via N-Octanoyl-L-homoserine lactone
  AT302_14525 [solR] => AT302_14520 [rhlI]
  AT302_14525 [solR] ..> AT302_19180 [aidA]

## Genes
  AT302_23955: RNA chaperone Hfq [K03666]
  AT302_05425: anthranilate synthase component I [K01657; EC 4.1.3.27]
  AT302_05455: aminodeoxychorismate/anthranilate synthase component II [K01658; EC 4.1.3.27]
  AT302_14520: hypothetical protein [K13061; EC 2.3.1.184]
  AT302_03195: 3-deoxy-7-phosphoheptulonate synthase [K01626; EC 2.5.1.54]
  AT302_07700: flagellar transcriptional activator FlhD [K02403]
  AT302_07695: transcriptional regulator FlhC [K02402]
  AT302_16890: DNA-binding response regulator [K07667]
  AT302_19475: iron ABC transporter substrate-binding protein [K02055]
  AT302_15095: ABC transporter substrate-binding protein [K02055]
  AT302_17405: spermidine/putrescine ABC transporter substrate-binding protein [K02055]
  AT302_21745: ABC transporter substrate-binding protein [K02055]
  AT302_00465: dehydrogenase [K02055]
  AT302_00070: spermidine/putrescine ABC transporter substrate-binding protein [K02055]
  AT302_00125: polyamine ABC transporter substrate-binding protein [K02055]
  AT302_03005: ABC transporter substrate-binding protein [K02055]
  AT302_03480: ABC transporter substrate-binding protein [K02055]
  AT302_19470: ABC transporter permease [K02053]
  AT302_19485: ABC transporter permease [K02053]
  AT302_15100: ABC transporter permease [K02053]
  AT302_15105: ABC transporter permease [K02053]
  AT302_17385: ABC transporter permease [K02053]
  AT302_00080: polyamine ABC transporter permease [K02053]
  AT302_00110: polyamine ABC transporter permease [K02053]
  AT302_02995: ABC transporter permease [K02053]
  AT302_03465: ABC transporter permease [K02053]
  AT302_21735: ABC transporter permease [K02053]
  AT302_00455: ABC transporter permease [K02053]
  AT302_17380: ABC transporter permease [K02054]
  AT302_00075: ABC transporter permease [K02054]
  AT302_00115: polyamine ABC transporter permease [K02054]
  AT302_03010: ABC transporter permease [K02054]
  AT302_03470: ABC transporter permease [K02054]
  AT302_19480: ABC transporter ATP-binding protein [K02052]
  AT302_15110: ABC transporter ATP-binding protein [K02052]
  AT302_17375: Fe3+/spermidine/putrescine ABC transporter ATP-binding protein [K02052]
  AT302_21740: ABC transporter [K02052]
  AT302_00460: spermidine/putrescine ABC transporter ATP-binding protein [K02052]
  AT302_00065: Fe3+/spermidine/putrescine ABC transporter ATP-binding protein [K02052]
  AT302_03000: Fe3+/spermidine/putrescine ABC transporter ATP-binding protein [K02052]
  AT302_03475: spermidine/putrescine ABC transporter ATP-binding protein [K02052]
  AT302_00120: Fe3+/spermidine/putrescine ABC transporter ATP-binding protein [K02052]
  AT302_10380: branched-chain amino acid ABC transporter substrate-binding protein [K01999]
  AT302_15870: ABC transporter substrate-binding protein [K01999]
  AT302_15055: ABC transporter substrate-binding protein [K01999]
  AT302_19065: branched-chain amino acid ABC transporter substrate-binding protein [K01999]
  AT302_14570: ABC transporter substrate-binding protein [K01999]
  AT302_17035: ABC transporter permease [K01999]
  AT302_08770: branched-chain amino acid ABC transporter substrate-binding protein [K01999]
  AT302_09285: ABC transporter substrate-binding protein [K01999]
  AT302_20010: ABC transporter permease [K01999]
  AT302_21355: amino acid ABC transporter substrate-binding protein [K01999]
  AT302_00980: branched-chain amino acid ABC transporter substrate-binding protein [K01999]
  AT302_01300: leucine ABC transporter subunit substrate-binding protein LivK [K01999]
  AT302_25265: ABC transporter substrate-binding protein [K01999]
  AT302_26090: ABC transporter permease [K01999]
  AT302_00220: ethanolamine utilization protein EutN [K01999]
  AT302_02640: branched chain amino acid ABC transporter substrate-binding protein [K01999]
  AT302_07285: branched chain amino acid ABC transporter substrate-binding protein [K01999]
  AT302_07815: branched-chain amino acid ABC transporter substrate-binding protein [K01999]
  AT302_07840: ABC transporter permease [K01999]
  AT302_04145: ABC transporter permease [K01999]
  AT302_15875: branched-chain amino acid ABC transporter permease [K01997]
  AT302_15045: ABC transporter permease [K01997]
  AT302_18380: ABC transporter permease [K01997]
  AT302_14565: ABC transporter permease [K01997]
  AT302_08765: ABC transporter permease [K01997]
  AT302_09290: ABC transporter permease [K01997]
  AT302_20000: ABC transporter permease [K01997]
  AT302_21350: ABC transporter permease [K01997]
  AT302_01305: branched-chain amino acid ABC transporter permease LivH [K01997]
  AT302_25260: ABC transporter permease [K01997]
  AT302_00225: ABC transporter permease [K01997]
  AT302_02635: ABC transporter permease [K01997]
  AT302_07805: ABC transporter permease [K01997]
  AT302_07835: ABC transporter permease [K01997]
  AT302_21345: ABC transporter [K01995]
  AT302_07800: hypothetical protein [K01995]
  AT302_00230: ABC transporter [K01995]
  AT302_08760: ABC transporter permease [K01998]
  AT302_09295: ABC transporter permease [K01998]
  AT302_15040: ABC transporter permease [K01998]
  AT302_14560: ABC transporter permease [K01998]
  AT302_20005: ABC transporter permease [K01998]
  AT302_01310: high-affinity branched-chain amino acid ABC transporter permease LivM [K01998]
  AT302_25255: amino acid ABC transporter [K01998]
  AT302_02630: ABC transporter ATP-binding protein [K01998]
  AT302_07830: ABC transporter permease [K01998]
  AT302_15035: ABC transporter ATP-binding protein [K01995]
  AT302_18390: ABC transporter ATP-binding protein [K01995]
  AT302_14555: ABC transporter ATP-binding protein [K01995]
  AT302_15885: ABC transporter ATP-binding protein [K01995]
  AT302_08755: ABC transporter ATP-binding protein [K01995]
  AT302_09300: branched-chain amino acid ABC transporter ATP-binding protein [K01995]
  AT302_19995: ABC transporter ATP-binding protein [K01995]
  AT302_01315: high-affinity branched-chain amino acid ABC transporter ATP-binding protein LivG [K01995]
  AT302_25250: ABC transporter ATP-binding protein [K01995]
  AT302_02625: ABC transporter ATP-binding protein [K01995]
  AT302_07850: ABC transporter ATP-binding protein [K01995]
  AT302_08750: ABC transporter ATP-binding protein [K01996]
  AT302_09305: ABC transporter ATP-binding protein [K01996]
  AT302_15030: ABC transporter ATP-binding protein [K01996]
  AT302_18395: ABC transporter ATP-binding protein [K01996]
  AT302_14550: ABC transporter ATP-binding protein [K01996]
  livF (AT302_15890): branched-chain amino acid ABC transporter ATP-binding protein [K01996]
  AT302_21340: ABC transporter ATP-binding protein [K01996]
  AT302_20015: ABC transporter ATP-binding protein [K01996]
  livF (AT302_01320): branched-chain amino acid ABC transporter ATP-binding protein [K01996]
  AT302_25245: ABC transporter ATP-binding protein [K01996]
  AT302_02620: ABC transporter ATP-binding protein [K01996]
  AT302_07795: ABC transporter ATP-binding protein [K01996]
  AT302_07845: ABC transporter ATP-binding protein [K01996]
  AT302_14580: IclR family transcriptional regulator [K20539]
  AT302_14525: hypothetical protein [K19666]
  AT302_19180: inclusion body protein [K20275]
  AT302_14335: long-chain-fatty-acid--CoA ligase [K01897; EC 6.2.1.3]
  AT302_18235: long-chain fatty acid--CoA ligase [K01897; EC 6.2.1.3]
  AT302_19990: long-chain fatty acid--CoA ligase [K01897; EC 6.2.1.3]
  AT302_11715: AMP-dependent synthetase [K01897; EC 6.2.1.3]
  AT302_02955: long-chain fatty acid--CoA ligase [K01897; EC 6.2.1.3]
  AT302_19985: Crp/Fnr family transcriptional regulator [K10914]
  AT302_16120: hypothetical protein [K10914]
  AT302_20980: hypothetical protein [K10914]
  AT302_25845: GTP cyclohydrolase II [K01497; EC 3.5.4.25]
  AT302_01275: riboflavin biosynthesis protein RibD [K11752; EC 3.5.4.26, 1.1.1.193]
  AT302_18980: hypothetical protein [K09936]
  AT302_19360: hypothetical protein [K09936]
  AT302_20480: hypothetical protein [K18139]
  AT302_14155: multidrug transporter [K18139]
  AT302_02015: multidrug transporter [K18139]
  AT302_05430: RND transporter [K18139]
  AT302_09790: peptide ABC transporter substrate-binding protein [K02035]
  AT302_13475: ABC transporter substrate-binding protein [K02035]
  AT302_11730: twin-arginine translocation pathway signal protein [K02035]
  AT302_01695: ABC transporter substrate-binding protein [K02035]
  AT302_25960: ABC transporter substrate-binding protein [K02035]
  AT302_09770: peptide ABC transporter [K02033]
  AT302_13495: ABC transporter permease [K02033]
  AT302_11725: ABC transporter permease [K02033]
  AT302_01690: peptide ABC transporter [K02033]
  AT302_25955: peptide ABC transporter [K02033]
  AT302_09775: peptide ABC transporter permease [K02034]
  AT302_13490: peptide ABC transporter permease [K02034]
  AT302_11720: ABC transporter permease [K02034]
  AT302_01685: diguanylate cyclase [K02034]
  AT302_25950: peptide ABC transporter permease [K02034]
  AT302_09780: peptide ABC transporter ATP-binding protein [K02031]
  AT302_11705: microcin ABC transporter ATP-binding protein [K02031]
  dppD (AT302_01705): dipeptide ABC transporter ATP-binding protein DppD [K02031]
  AT302_25945: peptide ABC transporter ATP-binding protein [K02031]
  AT302_13485: methionine ABC transporter ATP-binding protein [K02031]
  AT302_13480: peptide ABC transporter ATP-binding protein [K02032]
  AT302_01700: oligopeptide ABC transporter ATP-binding protein [K02032]
  AT302_08075: membrane protein insertase YidC [K03217]
  AT302_06655: preprotein translocase subunit SecE [K03073]
  AT302_24690: preprotein translocase subunit SecG [K03075]
  AT302_06375: preprotein translocase subunit SecY [K03076]
  AT302_13090: preprotein translocase subunit YajC [K03210]
  AT302_05215: preprotein translocase subunit SecA [K03070; EC 7.4.2.8]
  AT302_10965: signal recognition particle-docking protein FtsY [K03110]
  AT302_10780: protein-export chaperone SecB [K03071]
  AT302_05100: signal recognition particle protein [K03106; EC 3.6.5.4]
